Organism: Morella rubra. Proteins placed by automatic annotation (unreviewed entries).

Sub-pathway: AMP from IMP
Step 1 of 2: adenylosuccinate synthase (EC 6.3.4.4). Genes: PURA (CJ030_MR2G002028, A0A6A1WBQ9)
  IMP + L-aspartate + GTP = N(6)-(1,2-dicarboxyethyl)-AMP + GDP + phosphate + 2 H(+) [RHEA:15753]
Step 2 of 2: adenylosuccinate lyase (EC 4.3.2.2). Genes: CJ030_MR3G014808 (A0A6A1VXT2)
  N(6)-(1,2-dicarboxyethyl)-AMP = fumarate + AMP [RHEA:16853]
  (2S)-2-[5-amino-1-(5-phospho-beta-D-ribosyl)imidazole-4-carboxamido]succinate = 5-amino-1-(5-phospho-beta-D-ribosyl)imidazole-4-carboxamide + fumarate [RHEA:23920]

Pathway: AMP biosynthesis via de novo pathway (purine metabolism) in Morella rubra.
